A KEGG organism pathway
Organism: Marisediminicola antarctica (Prokaryotes > Bacteria > Actinomycetota > Marisediminicola)
Derived from the reference map by orthology, which does not show that the pathway is active here.

Reaction sequence 1
1) L-Aspartate => 4-Phospho-L-aspartate. ATP + L-Aspartate <=> ADP + 4-Phospho-L-aspartate (R00480, EC 2.7.2.4). Catalysed by aspartate kinase: BHD05_00465.
2) 4-Phospho-L-aspartate => L-Aspartate 4-semialdehyde. L-Aspartate 4-semialdehyde + Orthophosphate + NADP+ <=> 4-Phospho-L-aspartate + NADPH + H+ (R02291, EC 1.2.1.11). Catalysed by aspartate-semialdehyde dehydrogenase: BHD05_00460.
3) L-Aspartate 4-semialdehyde => (2S,4S)-4-Hydroxy-2,3,4,5-tetrahydrodipicolinate. L-Aspartate 4-semialdehyde + Pyruvate <=> (2S,4S)-4-Hydroxy-2,3,4,5-tetrahydrodipicolinate + H2O (R10147, EC 4.3.3.7). Catalysed by 4-hydroxy-tetrahydrodipicolinate synthase: BHD05_13110.
4) (2S,4S)-4-Hydroxy-2,3,4,5-tetrahydrodipicolinate => 2,3,4,5-Tetrahydrodipicolinate. 2,3,4,5-Tetrahydrodipicolinate + NAD+ + H2O <=> (2S,4S)-4-Hydroxy-2,3,4,5-tetrahydrodipicolinate + NADH + H+ (R04198, EC 1.17.1.8). Catalysed by 4-hydroxy-tetrahydrodipicolinate reductase: BHD05_13145. Alternatively: 2,3,4,5-Tetrahydrodipicolinate + NADP+ + H2O <=> (2S,4S)-4-Hydroxy-2,3,4,5-tetrahydrodipicolinate + NADPH + H+ (R04199, EC 1.17.1.8). Catalysed by 4-hydroxy-tetrahydrodipicolinate reductase: BHD05_13145.
5) 2,3,4,5-Tetrahydrodipicolinate => N-Succinyl-2-L-amino-6-oxoheptanedioate. Succinyl-CoA + 2,3,4,5-Tetrahydrodipicolinate + H2O <=> CoA + N-Succinyl-2-L-amino-6-oxoheptanedioate (R04365, EC 2.3.1.117). Catalysed by 2,3,4,5-tetrahydropyridine-2,6-dicarboxylate N-succinyltransferase: BHD05_06890.
6) N-Succinyl-2-L-amino-6-oxoheptanedioate <=> N-Succinyl-LL-2,6-diaminoheptanedioate. N-Succinyl-LL-2,6-diaminoheptanedioate + 2-Oxoglutarate <=> N-Succinyl-2-L-amino-6-oxoheptanedioate + L-Glutamate (R04475, EC 2.6.1.17). Catalysed by acetylornithine/N-succinyldiaminopimelate aminotransferase: BHD05_12930; N-succinyldiaminopimelate aminotransferase: BHD05_07260.
7) N-Succinyl-LL-2,6-diaminoheptanedioate => LL-2,6-Diaminoheptanedioate. N-Succinyl-LL-2,6-diaminoheptanedioate + H2O <=> Succinate + LL-2,6-Diaminoheptanedioate (R02734, EC 3.5.1.18). Catalysed by succinyl-diaminopimelate desuccinylase: BHD05_06895.
8) LL-2,6-Diaminoheptanedioate <=> meso-2,6-Diaminoheptanedioate (R02735, EC 5.1.1.7). Catalysed by diaminopimelate epimerase: BHD05_13055.
9) meso-2,6-Diaminoheptanedioate => L-Lysine. meso-2,6-Diaminoheptanedioate <=> L-Lysine + CO2 (R00451, EC 4.1.1.20). Catalysed by diaminopimelate decarboxylase: BHD05_08295.

Further reactions
2-Oxoadipate <=> L-2-Aminoadipate. L-2-Aminoadipate + 2-Oxoglutarate <=> 2-Oxoadipate + L-Glutamate (R01939, EC 2.6.1.39). Catalysed by 2-aminoadipate transaminase: BHD05_01950.
meso-2,6-Diaminoheptanedioate => UDP-N-acetylmuramoyl-L-alanyl-gamma-D-glutamyl-meso-2,6-diaminopimelate. ATP + UDP-N-acetylmuramoyl-L-alanyl-D-glutamate + meso-2,6-Diaminoheptanedioate <=> ADP + Orthophosphate + UDP-N-acetylmuramoyl-L-alanyl-gamma-D-glutamyl-meso-2,6-diaminopimelate (R02788, EC 6.3.2.13). Catalysed by UDP-N-acetylmuramoyl-L-alanyl-D-glutamate--2,6-diaminopimelate ligase: BHD05_11610.
UDP-N-acetylmuramoyl-L-alanyl-gamma-D-glutamyl-meso-2,6-diaminopimelate => UDP-N-acetylmuramoyl-L-alanyl-D-glutamyl-6-carboxy-L-lysyl-D-alanyl-D-alanine. ATP + UDP-N-acetylmuramoyl-L-alanyl-gamma-D-glutamyl-meso-2,6-diaminopimelate + D-Alanyl-D-alanine <=> ADP + Orthophosphate + UDP-N-acetylmuramoyl-L-alanyl-D-glutamyl-6-carboxy-L-lysyl-D-alanyl-D-alanine (R04617, EC 6.3.2.10). Catalysed by UDP-N-acetylmuramoyl-tripeptide--D-alanyl-D-alanine ligase: BHD05_11605.
L-Homoserine <=> L-Aspartate 4-semialdehyde. L-Homoserine + NAD+ <=> L-Aspartate 4-semialdehyde + NADH + H+ (R01773, EC 1.1.1.3). Catalysed by homoserine dehydrogenase: BHD05_08300.
L-Homoserine <=> L-Aspartate 4-semialdehyde. L-Homoserine + NADP+ <=> L-Aspartate 4-semialdehyde + NADPH + H+ (R01775, EC 1.1.1.3). Catalysed by homoserine dehydrogenase: BHD05_08300.

This pathway is Lysine biosynthesis - Marisediminicola antarctica.
KEGG pathway mant00300
Class: Metabolism > Amino acid metabolism

Modules complete in this genome
Lysine biosynthesis, succinyl-DAP pathway, aspartate => lysine (M00016)
